EMBL GEMs Chryseobacterium frigidisoli DSM 26000: Tyrosine metabolism
Organism: Chryseobacterium frigidisoli DSM 26000
6 reactions and 3 genes.
The model file names no subsystems; reactions are grouped by the subsystem or pathway that their identifiers have in BiGG, VMH, KEGG or MetaCyc, so a group may be only a fragment of its pathway.

- 3-(4-Hydroxyphenyl)pyruvate + O2 => CO2 + Homogentisate in the cytosol. 4 Hydroxyphenylpyruvateoxygen oxidoreductase (EC 1.13.11.27), encoded by WP_090081626.1.
- O2 + Homogentisate => H+ + 4 Maleylacetoacetate in the cytosol. Homogentisateoxygen 1 2 oxidoreductase  decyclizing (EC 1.13.11.5), no gene assigned.
- 4 Maleylacetoacetate => 4 Fumarylacetoacetate in the cytosol. Maleylacetoacetate isomerase (EC 5.2.1.2), no gene assigned.
- H2O + 4 Fumarylacetoacetate => Acetoacetate + Fumarate + H+ in the cytosol. Fumarylacetoacetase (EC 3.7.1.2), encoded by WP_090081635.1.
- 2-Hydroxyhepta-2-4-dienedioate <=> 2-Oxohept-3-ene-1,7-dioate in the cytosol. 2-hydroxyhepta-2,4-diene-1,7-dioate isomerase, encoded by WP_090082517.1.
- H2O + 2-Oxohept-3-ene-1,7-dioate => 2,4-Dihydroxyhept-2-enedioate in the cytosol. 2-oxo-hept-3-ene-1,7-dioate hydratase (EC 4.2.1.-), no gene assigned.

Genes: WP_090081626.1, WP_090081635.1, WP_090082517.1